# Cationic antimicrobial peptide (CAMP) resistance - Marinagarivorans cellulosilyticus
KEGG pathway marq01503
Organism: Marinagarivorans cellulosilyticus (Prokaryotes > Bacteria > other Gammaproteobacteria > Marinagarivorans)
Derived from the reference map by orthology, which does not show that the pathway is active here.
Only part of this genome's gene assignments is listed here.
Class: Human Diseases > Drug resistance: antimicrobial

## Interactions and regulation (reference wiring, genes placed by orthology)
  Key: -> activation, -| inhibition, => induced expression, =| repressed expression, --- binding, -+- dissociation, ..> indirect effect, -/- lost interaction, ... state change.
  C18G peptide -> MARGE09_P1140 [phoQ]
  MARGE09_P1140 [phoQ] -> MARGE09_P1139 [phoP]
  MARGE09_P0707 [cpxR] => MARGE09_P0829 [amiABC]; MARGE09_P2234 [degP]; MARGE09_P1176 [dsbA]; MARGE09_P3117 [PPIA]
  MARGE09_P2025 [acrA] --- MARGE09_P2628 [acrB]
  MARGE09_P1705 [lpxA] -> KDO2-lipid A

## Genes
  MARGE09_P1705: UDP-N-acetylglucosamine acyltransferase [K00677; EC 2.3.1.129]
  MARGE09_P0829: N-acetylmuramoyl-L-alanine amidase [K01448; EC 3.5.1.28]
  MARGE09_P2025: membrane fusion protein, multidrug efflux system [K03585]
  MARGE09_P1176: thiol:disulfide interchange protein DsbA [K03673; EC 1.8.4.15]
  MARGE09_P0550: lipid A ethanolaminephosphotransferase [K03760; EC 2.7.8.43]
  MARGE09_P0557: lipid A ethanolaminephosphotransferase [K03760; EC 2.7.8.43]
  MARGE09_P3117: peptidyl-prolyl cis-trans isomerase A [K03767; EC 5.2.1.8]
  MARGE09_P2234: serine protease DegQ [K04771; EC 3.4.21.107]
  MARGE09_P1140: two-component system, OmpR family, sensor histidine kinase PhoQ [K07637; EC 2.7.13.3]
  MARGE09_P1139: two-component system, OmpR family, response regulator PhoP [K07660]
  MARGE09_P0707: two-component system, OmpR family, response regulator [K07662]
  MARGE09_P2628: multidrug efflux pump [K18138]
